Organism: Miscanthus sinensis
Source: MapMan bin assignment (PLAZA 5.0)

Class-B endo-1,4-beta-glucanase (6):
Misin06G129700, Misin08G282900, Misin07G492500, Misin19G110900, Misin12G091100, Misin05G142200

Class-C endo-1,4-beta-glucanase (5):
Misin17G093300, Misin12G273200, Misin05G019700, Misin16G089100, Misin11G252600

MapMan bin: Cell wall organisation > cellulose > cellulose modification
Identifier: 21.1.3
Parent bin: Cell wall organisation > cellulose
Child terms with annotated genes: Cell wall organisation > cellulose > cellulose modification > class-B endo-1,4-beta-glucanase (6); Cell wall organisation > cellulose > cellulose modification > class-C endo-1,4-beta-glucanase (5)
